EMBL GEMs Roseobacter litoralis Och 149: Lysine metabolism
Organism: Roseobacter litoralis Och 149
16 reactions and 11 genes.
The model file names no subsystems; reactions are grouped by the subsystem or pathway that their identifiers have in BiGG, VMH, KEGG or MetaCyc, so a group may be only a fragment of its pathway.

reaction | equation | compartment | EC | gene rule | PMID
LYSMO: Lysine oxygenase | L-Lysine + O2 => CO2 + H+ + H2O + 5-Aminopentanamide | cytosol | 1.13.12.2 | WP_013963073.1 | -
APENTAMAH | H2O + 5-Aminopentanamide => 5-Aminopentanoate + Ammonia | cytosol | 3.5.1.30 | WP_013963072.1 | -
APTNAT: 5-aminopentanoate:2-oxoglutarate aminotransferase | 2-Oxoglutarate + 5-Aminopentanoate <=> L-Glutamate + 5-Oxopentanoate | cytosol | 2.6.1.48 | - | -
AATA: 2 aminoadipate transaminase | L-Glutamate + 2 Oxoadipate <=> 2-Oxoglutarate + L 2 Aminoadipate | cytosol | 2.6.1.39 | - | -
DLYSOXGAT: D Lysine2 oxoglutarate aminotransferase | 2-Oxoglutarate + D-Lysine <=> D-Glutamate + 6-Amino-2-oxohexanoate | cytosol | - | - | -
AOXHEXCYCL: PPD2CSPp spontaneous cyclization reaction | 6-Amino-2-oxohexanoate <=> H2O + Delta1-Piperideine-2-carboxylate | cytosol | - | - | -
1PPDCRc: L PipecolateNADP 2 oxidoreductase | H+ + Nicotinamide adenine dinucleotide phosphate - reduced + Delta1-Piperideine-2-carboxylate => Nicotinamide adenine dinucleotide phosphate + L-Pipecolate | cytosol | 1.5.1.21 | WP_013961137.1 | -
LPCOXc: L Pipecolateoxygen 1 6 oxidoreductase | O2 + L-Pipecolate => H+ + Hydrogen peroxide + 2,3,4,5-Tetrahydropyridine-2-carboxylate | cytosol | 1.5.3.7 | WP_013964136.1 | -
AADSACYCL: AAPSAS | H+ + H2O + 2,3,4,5-Tetrahydropyridine-2-carboxylate <=> L 2 Aminoadipate 6 semialdehyde | cytosol | 1.2.1.31, 1.4.1.18 | - | -
AASAD3: L-aminoadipate-semialdehyde dehydrogenase (NADH) | H2O + Nicotinamide adenine dinucleotide + L 2 Aminoadipate 6 semialdehyde => 2 H+ + Nicotinamide adenine dinucleotide - reduced + L 2 Aminoadipate | cytosol | 1.2.1.31 | - | -
OXPTNDH: Glutarate-semialdehyde:NAD+ oxidoreductase | H2O + Nicotinamide adenine dinucleotide + 5-Oxopentanoate => 2 H+ + Nicotinamide adenine dinucleotide - reduced + Glutarate | cytosol | 1.2.1.20 | WP_013960106.1 or WP_013960114.1 or WP_013963380.1 | -
GLCOAS: Glutaryl-CoA synthetase | ATP + Coenzyme A + Glutarate => ADP + Phosphate + Glutaryl-CoA | cytosol | 6.2.1.6 | WP_013962963.1 | -
GLUTCOADHc: Glutaryl-CoA dehydrogenase (citosol) | Flavin adenine dinucleotide oxidized + H+ + Glutaryl-CoA => Crotonoyl-CoA + CO2 + Flavin adenine dinucleotide reduced | cytosol | 1.3.99.7 | WP_013960451.1 | -
LYSRC: Lysine racemase | L-Lysine <=> D-Lysine | cytosol | 5.1.1.9 | - | -
OXOADLR: 2 Oxoadipatelipoamde 2 oxidoreductase decarboxylating and acceptor succinylating | H+ + 2 Oxoadipate + Lipoamide => CO2 + S-Glutaryldihydrolipoamide | cytosol | 1.2.4.2 | WP_013962966.1 | -
GLCOASYNT: Glutaryl CoAdihydrolipoamide S succinyltransferase | Coenzyme A + S-Glutaryldihydrolipoamide => Dihydrolipoamide + Glutaryl-CoA | cytosol | 2.3.1.61 | WP_013962965.1 | -

Genes: WP_013961137.1, WP_013963072.1, WP_013962963.1, WP_013962965.1, WP_013960451.1, WP_013964136.1, WP_013963073.1, WP_013962966.1, WP_013960106.1, WP_013960114.1, WP_013963380.1